Cobalamine/B12 biosynthesis in Clostridium perfringens ATCC 13124

Genome GCF_000013285.1 (Clostridia); 18 of 24 orthologous groups present.

- CysG, Uroporphyrinogen-III C-methyltransferase (COG0007; EC 2.1.1.107): CPF_RS08195 (WP_011590842.1, 492 aa)
- CobF, Precorrin-2 methylase (COG2243; EC 2.1.1.130): CPF_RS06975 (WP_003456602.1, 220 aa)
- CobJ, Precorrin-3B methylase (COG1010; EC 2.1.1.131): CPF_RS06960 (WP_003477836.1, 240 aa)
- CobM, Precorrin-4 methylase (COG2875; EC 2.1.1.133;EC 2.1.1.271): CPF_RS06970 (WP_003452074.1, 251 aa)
- CobK, Precorrin-6x reductase (COG2099; EC 1.3.1.54): CPF_RS06955 (WP_003456657.1, 254 aa)
- CobL, Precorrin-6B methylase 1 (COG2241; EC 2.1.1.132): CPF_RS06985 (WP_003456587.1, 203 aa)
- CobL, Precorrin-6B methylase 2 (COG2242; EC 2.1.1.132): CPF_RS06980 (WP_003452120.1, 197 aa)
- CobH, Precorrin-8X methylmutase CbiC/CobH (COG2082; EC 5.4.99.61): CPF_RS06995 (WP_003452122.1, 209 aa)
- BtuR, ATP:corrinoid adenosyltransferase (COG2109; EC 2.5.1.17): CPF_RS10530 (WP_003451437.1, 178 aa)
- PduO, Cob(II)alamin adenosyltransferase (COG2096; EC 2.5.1.17): CPF_RS05775 (WP_003451906.1, 170 aa)
- CobQ, Cobyric acid synthase (COG1492; EC 6.3.5.10): CPF_RS06350 (WP_011010197.1, 487 aa)
- CbiB, Cobalamin biosynthesis protein CobD/CbiB (COG1270; EC 6.3.1.10): CPF_RS06320 (WP_011590656.1, 315 aa)
- CobU, Adenosyl cobinamide kinase/adenosyl cobinamide phosphate guanylyltransferase (COG2087; EC 2.7.7.62;EC 2.7.1.156): CPF_RS06300 (WP_011590653.1, 186 aa), CPF_RS06310 (WP_003448817.1, 126 aa)
- CobS, Cobalamin synthase CobS (adenosylcobinamide-GDP ribazoletransferase) (COG0368; EC 2.7.8.26): CPF_RS06305 (WP_011590654.1, 251 aa)
- CbiK, Cobalamin biosynthesis protein CbiK, Co2+ chelatase (COG4822; EC 4.99.1.3): CPF_RS07000 (WP_003452057.1, 280 aa)
- CbiG, Cobalt-precorrin 5A hydrolase (COG2073; EC 3.7.1.12): CPF_RS06965 (WP_003456627.1, 332 aa)
- CbiD, Cobalt-precorrin-5B methyltransferase (COG1903; EC 2.1.1.195): CPF_RS06990 (WP_003456440.1, 365 aa)
- CobT, NaMN:DMB phosphoribosyltransferase (COG2038; EC 2.4.2.21): CPF_RS06295 (WP_011590652.1, 361 aa)
Not found in this genome: CobB (COG1797), CobN (COG1429), CobT2 (COG4547), CobY (COG2266), SirB (COG2138), CbiZ (COG1865)
